Organism: Hyphomonas adhaerens MHS-3. Proteins placed by automatic annotation (unreviewed entries).

Member: UDP-glucose 4-epimerase (EC 5.1.3.2). Genes: HAD_08595 (A0A069E640)
  UDP-alpha-D-glucose = UDP-alpha-D-galactose [RHEA:22168]

Pathway: galactose metabolism (carbohydrate metabolism) in Hyphomonas adhaerens MHS-3.
